L-phenylalanine degradation in Letharia lupina

Class: Amino-acid degradation. Proteins placed by automatic annotation (unreviewed entries).

Sub-pathway: acetoacetate and fumarate from L-phenylalanine
Step 6 of 6: fumarylacetoacetase (EC 3.7.1.2). Genes: HO133_008841 (A0A8H6CPT7)
  4-fumarylacetoacetate + H2O = acetoacetate + fumarate + H(+) [RHEA:10244]
